Pathway: Riboflavin metabolism - Alkaliphilus oremlandii
KEGG pathway aoe00740
Organism: Alkaliphilus oremlandii (Prokaryotes > Bacteria > Clostridia > Alkaliphilus)
The steps and any description are KEGG's general ones. This genome's genes are matched to them by orthology.
Class: Metabolism > Metabolism of cofactors and vitamins

[Reactions]
- Riboflavin => FMN. ATP + Riboflavin <=> ADP + FMN (R00549, EC 2.7.1.26). Catalysed by riboflavin kinase / FMN adenylyltransferase: Clos_1532.
- FMN => FAD. ATP + FMN <=> Diphosphate + FAD (R00161, EC 2.7.7.2). Catalysed by riboflavin kinase / FMN adenylyltransferase: Clos_1532.
- Dimethylallyl phosphate + Reduced FMN => Prenylated FMNH2. Dimethylallyl phosphate + Reduced FMN <=> Prenylated FMNH2 + Orthophosphate (R11225, EC 2.5.1.129). Catalysed by flavin prenyltransferase: Clos_0364.
- Dimethylallyl diphosphate => Dimethylallyl phosphate. Dimethylallyl diphosphate + H2O <=> Dimethylallyl phosphate + Orthophosphate (R12896, EC 3.6.1.-). Catalysed by ADP-ribose diphosphatase: Clos_1595.
- Prenol => Dimethylallyl phosphate. Prenol + ATP <=> Dimethylallyl phosphate + ADP (R12897, EC 2.7.1.-). Catalysed by hydroxyethylthiazole kinase: Clos_2694.
